Malonyl-CoA biosynthesis in Chitinophaga japonensis

Class: Lipid metabolism. Proteins placed by automatic annotation (unreviewed entries).

Sub-pathway: malonyl-CoA from acetyl-CoA
Step 1 of 1: biotin carboxylase (EC 6.3.4.14). Genes: LX66_2225 (A0A562T579)
  N(6)-biotinyl-L-lysyl-[protein] + hydrogencarbonate + ATP = N(6)-carboxybiotinyl-L-lysyl-[protein] + ADP + phosphate + H(+) [RHEA:13501]
Step 1 of 1: acetyl-CoA carboxytransferase (EC 2.1.3.15). Genes: accA (LX66_5587, A0A562SI64), accD (LX66_5024, A0A562SM94)
  N(6)-carboxybiotinyl-L-lysyl-[protein] + acetyl-CoA = N(6)-biotinyl-L-lysyl-[protein] + malonyl-CoA [RHEA:54728]

Not placed at a step:
Other members. Genes: LX66_2089 (A0A562T335)
